A KEGG organism pathway
Organism: Liquorilactobacillus mali (Prokaryotes > Bacteria > Bacilli > Liquorilactobacillus)
Derived from the reference map by orthology, which does not show that the pathway is active here.
Only part of this genome's gene assignments is listed here.

## Genes
  LM596_07395: phospho-N-acetylmuramoyl-pentapeptide-transferase [K01000; EC 2.7.8.13]
  LM596_02700: alanine racemase [K01775; EC 5.1.1.1]
  LM596_04840: D-alanine--D-alanine ligase [K01921; EC 6.3.2.4]
  LM596_02685: UDP-N-acetylmuramoyl-tripeptide--D-alanyl-D-alanine ligase [K01929; EC 6.3.2.10]
  murG (LM596_07385): undecaprenyldiphospho-muramoylpentapeptide beta-N-acetylglucosaminyltransferase [K02563; EC 2.4.1.227]
  LM596_03500: M15 family metallopeptidase [K08641; EC 3.4.13.22]

Name of this pathway: Vancomycin resistance - Liquorilactobacillus mali
KEGG pathway lmal01502
Class: Human Diseases > Drug resistance: antimicrobial
